Alanine and Aspartate Metabolism in Flexilinea flocculi TC1
Subsystem of EMBL GEMs Flexilinea flocculi TC1, a genome-scale metabolic model of Flexilinea flocculi TC1. It holds 7 reactions and 11 genes.
The model file names no subsystems; reactions are grouped by the subsystem or pathway that their identifiers have in BiGG, VMH, KEGG or MetaCyc, so a group may be only a fragment of its pathway.

1. Alanine racemase, EC 5.1.1.1
   L-Alanine ⇌ D-Alanine  (cytosol)
   Genes: WP_082174680.1

2. D-Amino acid dehydrogenase, EC 1.4.99.1
   D-Alanine + FAD + H2O → FADH2 + Ammonium + Pyruvate  (cytosol)
   Genes: WP_062277202.1

3. L-alanine transaminase, EC 2.6.1.2
   2-Oxoglutarate + L-Alanine ⇌ L-Glutamate + Pyruvate  (cytosol)
   Genes: WP_062277186.1 or WP_062277351.1 or WP_062283271.1

4. Aspartate transaminase, EC 2.6.1.1
   2-Oxoglutarate + L-Aspartate ⇌ L-Glutamate + Oxaloacetate  (cytosol)
   Genes: WP_062277180.1 or WP_062277186.1 or WP_062279504.1 or WP_062282830.1 or WP_062282841.1 or WP_062283271.1

5. E L-alanine-alpha-keto acid aminotransferase, EC 2.6.1.12
   L-Alanine + Oxaloacetate ⇌ L-Aspartate + Pyruvate  (cytosol)
   Genes: WP_062277180.1

6. L-aspartase, EC 4.3.1.1
   L-Aspartate → Fumarate + Ammonium  (cytosol)
   Genes: WP_062280067.1

7. Aspartate semialdehyde dehydrogenase  irreversible, EC 1.2.1.11
   4-Phospho-L-aspartate + H+ + NADPH → L-Aspartate 4-semialdehyde + NADP+ + Phosphate  (cytosol)
   Genes: WP_062282926.1